Pathway: C5-Branched dibasic acid metabolism - Nordella sp. HKS 07
KEGG pathway noh00660
Organism: Nordella sp. HKS 07 (Prokaryotes > Bacteria > Alphaproteobacteria > Nordella)
Projected from a reference pathway through KEGG orthologs, so not all of it need apply to this organism.
Class: Metabolism > Carbohydrate metabolism

Isoleucine biosynthesis, pyruvate => 2-oxobutanoate (module M00535, partly present)
1. Pyruvate => (R)-2-Methylmalate. Reaction R07399. No gene is listed for this step.
2. (R)-2-Methylmalate <=> 2-Methylmaleate. (R)-2-Methylmalate <=> 2-Methylmaleate + H2O (R03896, EC 4.2.1.35). Catalysed by 3-isopropylmalate/(R)-2-methylmalate dehydratase large subunit: leuC (G5V57_10540); 3-isopropylmalate/(R)-2-methylmalate dehydratase small subunit: leuD (G5V57_10510).
3. 2-Methylmaleate <=> D-erythro-3-Methylmalate. 2-Methylmaleate + H2O <=> D-erythro-3-Methylmalate (R03898, EC 4.2.1.35). Catalysed by 3-isopropylmalate/(R)-2-methylmalate dehydratase large subunit: leuC; 3-isopropylmalate/(R)-2-methylmalate dehydratase small subunit: leuD.
4. D-erythro-3-Methylmalate <=> 2-Oxobutanoate. 2-Oxobutanoate + CO2 + NADH + H+ <=> D-erythro-3-Methylmalate + NAD+ (R00994, EC 1.1.1.85). Catalysed by 3-isopropylmalate dehydrogenase: leuB (G5V57_10505).

Further reactions
Pyruvate => Parapyruvate. Parapyruvate <=> 2 Pyruvate (R00008, EC 4.1.3.17). Catalysed by 4-hydroxy-4-methyl-2-oxoglutarate aldolase: G5V57_11265, G5V57_33880.
Pyruvate => (S)-2-Acetolactate. (S)-2-Acetolactate + CO2 <=> 2 Pyruvate (R00226, EC 2.2.1.6). Catalysed by acetolactate synthase I/II/III large subunit: G5V57_00195, G5V57_09715, G5V57_16715, G5V57_30965, G5V57_31770; acetolactate synthase I/III small subunit: ilvN (G5V57_31765).
Propanoyl-CoA + Glyoxylate <=> L-erythro-3-Methylmalyl-CoA (R00934, EC 4.1.3.24). Catalysed by malyl-CoA/(S)-citramalyl-CoA lyase: G5V57_13010.
L-erythro-3-Methylmalyl-CoA <=> 2-Methylfumaryl-CoA. L-erythro-3-Methylmalyl-CoA <=> 2-Methylfumaryl-CoA + H2O (R05076, EC 4.2.1.148). Catalysed by 2-methylfumaryl-CoA hydratase: G5V57_10435.
Itaconate <=> Itaconyl-CoA. ATP + Itaconate + CoA <=> ADP + Orthophosphate + Itaconyl-CoA (R02404, EC 6.2.1.5). Catalysed by succinyl-CoA synthetase alpha subunit: sucD (G5V57_09615); succinyl-CoA synthetase beta subunit: sucC (G5V57_09620).
Itaconyl-CoA <=> Itaconate. Succinyl-CoA + Itaconate <=> Succinate + Itaconyl-CoA (R02407, EC 2.8.3.-). Catalysed by itaconate CoA-transferase: G5V57_03795.
(3S)-Citramalyl-CoA <=> Pyruvate. (3S)-Citramalyl-CoA <=> Acetyl-CoA + Pyruvate (R00237, EC 4.1.3.25). Catalysed by malyl-CoA/(S)-citramalyl-CoA lyase: G5V57_13010.
(S)-2-Methylmalate <=> (3S)-Citramalyl-CoA. Succinyl-CoA + (S)-2-Methylmalate <=> Succinate + (3S)-Citramalyl-CoA (R03154, EC 2.8.3.22). Catalysed by itaconate CoA-transferase: G5V57_03795.
